Pathway: Acarbose and validamycin biosynthesis - Campylobacter coli RM1875
KEGG pathway ccf00525
Organism: Campylobacter coli RM1875 (Prokaryotes > Bacteria > Campylobacterota > Campylobacter)
The steps and any description are KEGG's general ones. This genome's genes are matched to them by orthology.
Class: Metabolism > Biosynthesis of other secondary metabolites

## Reactions
  D-Glucose 1-phosphate => dTDP-glucose. dTTP + D-Glucose 1-phosphate <=> Diphosphate + dTDP-glucose (R02328, EC 2.7.7.24). Catalysed by glucose-1-phosphate thymidylyltransferase: YSQ_03235.
  dTDP-glucose => dTDP-4-oxo-6-deoxy-D-glucose. dTDP-glucose <=> dTDP-4-oxo-6-deoxy-D-glucose + H2O (R06513, EC 4.2.1.46). Catalysed by dTDP-glucose 4,6-dehydratase: YSQ_03240.
